# Phytohormone action > auxin

Organism: Trochodendron aralioides
Source: MapMan bin assignment (PLAZA 5.0)

Phytohormone action > auxin > biosynthesis (26):
- TAR362G1127
- TAR365G0046
- TAR365G0387
- TAR365G0835
- TAR371G1115
- TAR374G0552
- TAR374G1119
- TAR375G0569
- TAR381G1027
- TAR381G1419
- TAR383G0118
- TAR383G0694
- TAR383G0804
- TAR622G0555
- TAR622G0826
- TAR624G0403
- TAR625G0560
- TAR625G0580
- TAR625G0721
- TAR626G0525
- TAR626G1220
- TAR629G0243
- TAR633G0162
- TAR633G1828
- TAR633G2744
- TAR636G2551

Phytohormone action > auxin > perception and signal transduction (55):
- TAR381G1590
- TAR383G0673
- TAR624G0762
- TAR362G1017
- TAR627G0428
- TAR628G1267
- TAR624G0855
- TAR383G0229
- TAR376G0793
- TAR636G0651
- TAR626G1059
- TAR376G0240
- TAR365G0986
- TAR625G0179
- TAR636G1235
- TAR626G0299
- TAR383G0916
- TAR624G0158
- TAR636G3132
- TAR487G0005
- TAR383G0470
- TAR625G0751
- TAR362G0263
- TAR365G0494
- TAR381G1617
- TAR625G1017
- TAR636G2695
- TAR636G2844
- TAR397G0002
- TAR622G0077
- TAR626G0975
- TAR383G0745
- TAR383G0842
- TAR383G1005
- TAR381G0337
- TAR383G0590
- TAR383G0348
- TAR383G1061
- TAR362G0084
- TAR636G1941
- TAR374G0748
- TAR468G0010
- TAR374G1121
- TAR365G0720
- TAR626G1648
- TAR381G0229
- TAR625G0987
- TAR625G0650
- TAR383G0729
- TAR362G0856
- TAR626G0198
- TAR636G1795
- TAR633G1606
- TAR569G0001
- TAR626G0227

Phytohormone action > auxin > conjugation and degradation (9):
- TAR626G0908
- TAR625G1008
- TAR624G0633
- TAR376G0595
- TAR381G1122
- TAR633G1581
- TAR623G0115
- TAR626G0203
- TAR624G0308

Phytohormone action > auxin > transport (30):
- TAR329G0001
- TAR329G0002
- TAR362G0258
- TAR362G0974
- TAR369G0515
- TAR371G1193
- TAR374G0863
- TAR376G0715
- TAR376G0915
- TAR383G1066
- TAR481G0006
- TAR481G0012
- TAR622G0253
- TAR622G0310
- TAR622G0587
- TAR622G1088
- TAR622G1093
- TAR623G0868
- TAR623G0931
- TAR623G1701
- TAR625G1174
- TAR625G1288
- TAR626G0141
- TAR626G1507
- TAR628G1382
- TAR629G1004
- TAR629G3271
- TAR629G3373
- TAR633G0120
- TAR636G1615

Identifier: 11.2
Parent bin: Phytohormone action
Child terms with annotated genes: Phytohormone action > auxin > biosynthesis (26); Phytohormone action > auxin > perception and signal transduction (55); Phytohormone action > auxin > conjugation and degradation (9); Phytohormone action > auxin > transport (30)
